Hexose metabolism in Oryza nivara

Class: Carbohydrate metabolism. Proteins placed by automatic annotation (unreviewed entries).

Member: aldose 1-epimerase (EC 5.1.3.3). Genes: ONIVA02G23820 (A0A0E0G8Q2), ONIVA03G21040 (A0A0E0GNC1), ONIVA07G01690 (A0A0E0HWM4)
  alpha-D-glucose = beta-D-glucose [RHEA:10264]
Member: hexokinase (EC 2.7.1.1); glucokinase (EC 2.7.1.2). Genes: ONIVA01G06630 (A0A0E0FHF2), ONIVA01G29380 (A0A0E0FQU0), ONIVA01G33530 (A0A0E0FSG7), ONIVA01G34790 (A0A0E0FSZ1), ONIVA01G49450 (A0A0E0FYL4), ONIVA05G06270 (A0A0E0HAJ8), ONIVA05G14840 (A0A0E0HDM9), ONIVA05G24490 (A0A0E0HH80), ONIVA07G05300 (A0A0E0HXX2), ONIVA07G10560 (A0A0E0HZW9)
  D-glucose + ATP = D-glucose 6-phosphate + ADP + H(+) [RHEA:17825]
  a D-hexose + ATP = a D-hexose 6-phosphate + ADP + H(+) [RHEA:22740]
  D-fructose + ATP = D-fructose 6-phosphate + ADP + H(+) [RHEA:16125]
